Haemophilus haemolyticus 59P3H1

Carbohydrate-active enzymes of this genome, by CAZy family (locus or protein name [GenBank protein]).
Taxonomy ID: 726
Lineage: cellular organisms; Bacteria; Pseudomonadati; Pseudomonadota; Gammaproteobacteria; Pasteurellales; Pasteurellaceae; Haemophilus
Glycoside Hydrolases (GH) in 9 proteins; GlycosylTransferases (GT) in 30 proteins; Carbohydrate Esterases (CE) in 2 proteins; Carbohydrate-Binding Modules (CBM) in 4 proteins

GH3 (1): BV116_001045 (NagZ) [XVI17690.1]
GH23 (3): BV116_001640 [XVI17803.1]; BV116_002280 (MltC) [XVI17922.1]; BV116_005140 (MltF) [XVI16797.1]
GH77 (1): BV116_008275 (MalQ) [XVI18387.1]
GH102 (1): BV116_006085 (MltA) [XVI16966.1]
GH103 (1): BV116_008735 [XVI17448.1]
GT2 (6): BV116_002300 [XVI17926.1]; BV116_002650 [XVI17984.1]; BV116_008745 (LsgE) [XVI17450.1]; BV116_008730 [XVI17447.1]; BV116_008740 (LsgF) [XVI17449.1]; BV116_002965 [XVI18039.1]
GT4 (1): BV116_008755 (LsgC) [XVI17452.1]
GT5 (1): BV116_008255 (GlgA) [XVI17358.1]
GT8 (2): BV116_008465 (fragment) [XVI17395.1]; BV116_002305 [XVI17927.1]
GT9 (4): BV116_004960 [XVI16763.1]; BV116_002520 [XVI17958.1]; BV116_004375 (RfaC) [XVI18297.1]; BV116_004365 (WaaF) [XVI18295.1]
GT19 (1): BV116_004925 (LpxB) [XVI16757.1]
GT25 (4): BV116_002315 [XVI17929.1]; BV116_004000 [XVI18366.1]; BV116_002310 [XVI17928.1]; BV116_008750 (LsgD) [XVI17451.1]
GT28 (1): BV116_000305 (MurG) [XVI17554.1]
GT30 (1): BV116_002970 (WaaA) [XVI18040.1]
GT35 (1): BV116_008250 [XVI17357.1]
GT51 (3): BV116_006730 (MrcB) [XVI17079.1]; BV116_002220 [XVI17914.1]; BV116_001630 (MtgA) [XVI18359.1]
GT52 (1): BV116_008760 (LsgB) [XVI17453.1]
GT119 (2): BV116_000470 (RodA) [XVI17587.1]; BV116_000310 (FtsW) [XVI17555.1]
GTnc (2): BV116_008415 [XVI17387.1]; BV116_004565 [XVI18334.1]
CE9 (1): BV116_000775 (NagA) [XVI17640.1]
CE11 (1): BV116_000275 (LpxC) [XVI17548.1]
CBM48+GH13 (2): BV116_008270 (GlgB) [XVI17361.1]; BV116_008265 (GlgX) [XVI17360.1]
CBM50 (1): BV116_003860 (NlpD) [XVI18198.1]
CBM50+CBM50 (1): BV116_000620 [XVI17614.1]